MapMan bin: Cell cycle organisation > mitosis and meiosis > chromosome segregation > kinetochore proteins > NDC80 outer kinetochore complex > component MUN/SPC24
Species: Asparagus officinalis
Database: MapMan bin assignment (PLAZA 5.0)
Identifier: 13.3.2.3.2.4
Parent bin: Cell cycle organisation > mitosis and meiosis > chromosome segregation > kinetochore proteins > NDC80 outer kinetochore complex

Genes assigned to this bin (1):
- evm.TU.AsparagusV1_06.350.V1.1
